Organism: Vaccinium macrocarpon
Source: MapMan bin assignment (PLAZA 5.0)

Genes assigned to this bin (2):
- vmacro05538
- vmacro18071

MapMan bin: Carbohydrate metabolism > starch metabolism > degradation > sugar translocation > glucose transporter (GlcT)
Identifier: 3.2.3.4.2
Parent bin: Carbohydrate metabolism > starch metabolism > degradation > sugar translocation
